Organism: Xenorhabdus ishibashii. Proteins placed by automatic annotation (unreviewed entries).

Sub-pathway: 2-oxobutanoate from L-threonine
Step 1 of 1: threonine ammonia-lyase (EC 4.3.1.19). Genes: ilvA (Xish_01444, A0A2D0KFV1)
  L-threonine = 2-oxobutanoate + NH4(+) [RHEA:22108]

Sub-pathway: L-isoleucine from 2-oxobutanoate
Step 1 of 4: acetolactate synthase (EC 2.2.1.6). Genes: Xish_00713 (A0A2D0KDS9), ilvH (Xish_00714, A0A2D0KEB8), Xish_01449 (A0A2D0KGB3)
  2 pyruvate + H(+) = (2S)-2-acetolactate + CO2 [RHEA:25249]
Step 2 of 4: ketol-acid reductoisomerase (NADP(+)) (EC 1.1.1.86); ketol-acid reductoisomerase [NAD(P)(+)] (EC 1.1.1.383). Genes: ilvC (Xish_01442, A0A2D0KFP5)
  (2R)-2,3-dihydroxy-3-methylbutanoate + NADP(+) = (2S)-2-acetolactate + NADPH + H(+) [RHEA:22068]
  (2R,3R)-2,3-dihydroxy-3-methylpentanoate + NADP(+) = (S)-2-ethyl-2-hydroxy-3-oxobutanoate + NADPH + H(+) [RHEA:13493]
Step 3 of 4: dihydroxy-acid dehydratase (EC 4.2.1.9). Genes: Xish_01445 (A0A2D0KFP8)
  (2R)-2,3-dihydroxy-3-methylbutanoate = 3-methyl-2-oxobutanoate + H2O [RHEA:24809]
Step 4 of 4: branched-chain-amino-acid transaminase (EC 2.6.1.42). Genes: ilvE (Xish_01447, A0A2D0KG15)
  L-isoleucine + 2-oxoglutarate = (S)-3-methyl-2-oxopentanoate + L-glutamate [RHEA:24801]
  L-valine + 2-oxoglutarate = 3-methyl-2-oxobutanoate + L-glutamate [RHEA:24813]
  L-leucine + 2-oxoglutarate = 4-methyl-2-oxopentanoate + L-glutamate [RHEA:18321]

Pathway: L-isoleucine biosynthesis (amino-acid biosynthesis) in Xenorhabdus ishibashii.
